Pathway: Acarbose and validamycin biosynthesis - Mesorhizobium huakuii
KEGG pathway mhua00525
Organism: Mesorhizobium huakuii (Prokaryotes > Bacteria > Alphaproteobacteria > Mesorhizobium)
Derived from the reference map by orthology, which does not show that the pathway is active here.
Class: Metabolism > Biosynthesis of other secondary metabolites

## Reactions
D-Glucose 1-phosphate => dTDP-glucose. dTTP + D-Glucose 1-phosphate <=> Diphosphate + dTDP-glucose (R02328, EC 2.7.7.24). Catalysed by glucose-1-phosphate thymidylyltransferase: rfbA (MCHK_1016).
dTDP-glucose => dTDP-4-oxo-6-deoxy-D-glucose. dTDP-glucose <=> dTDP-4-oxo-6-deoxy-D-glucose + H2O (R06513, EC 4.2.1.46). Catalysed by dTDP-glucose 4,6-dehydratase: rfbB (MCHK_1018).
